Organism: Homo sapiens

Components:
- SYNGR2 (Synaptogyrin-2, UniProt O43760)
- SLC34A2 (Sodium-dependent phosphate transport protein 2B, UniProt O95436)
- ST3GAL1 (CMP-N-acetylneuraminate-beta-galactosamide-alpha-2,3-sialyltransferase 1, UniProt Q11201)
- CMTM4 (CKLF-like MARVEL transmembrane domain-containing protein 4, UniProt Q8IZR5)
- PARP16 (Protein mono-ADP-ribosyltransferase PARP16, UniProt Q8N5Y8)
- SLC30A7 (Zinc transporter 7, UniProt Q8NEW0)
- PCDH10 (Protocadherin-10, UniProt Q9P2E7)

hu.MAP: huMAP3_06672.1
Evidence: machine learning method evidence used in automatic assertion (ECO:0008004)

Complex: Predicted complex CMTM4-PARP16-PCDH10-SLC30A7 and others
Complex Portal accession: CPX-14508